L-lysine degradation via saccharopine pathway in Tritonibacter litoralis

Class: Amino-acid degradation. Proteins placed by automatic annotation (unreviewed entries).

Sub-pathway: glutaryl-CoA from L-lysine
Step 6 of 6: dihydrolipoyllysine-residue succinyltransferase (EC 2.3.1.61). Genes: odhB (GFB49_09985, A0A843YHS4)
  N(6)-[(R)-dihydrolipoyl]-L-lysyl-[protein] + succinyl-CoA = N(6)-[(R)-S(8)-succinyldihydrolipoyl]-L-lysyl-[protein] + CoA [RHEA:15213]
